7-cyano-7-deazaguanine biosynthesis in Halobacillus locisalis

Class: Purine metabolism. Proteins placed by automatic annotation (unreviewed entries).

Member: 6-carboxytetrahydropterin synthase (EC 4.1.2.50). Genes: queD (H0266_16560, A0A838CWI6)
  7,8-dihydroneopterin 3'-triphosphate + H2O = 6-carboxy-5,6,7,8-tetrahydropterin + triphosphate + acetaldehyde + 2 H(+) [RHEA:27966]
Member: 7-carboxy-7-deazaguanine synthase (EC 4.3.99.3). Genes: queE (H0266_16555, A0A838CX64)
  6-carboxy-5,6,7,8-tetrahydropterin + H(+) = 7-carboxy-7-carbaguanine + NH4(+) [RHEA:27974]
Member: 7-cyano-7-deazaguanine synthase (EC 6.3.4.20). Genes: queC (H0266_16565, A0A838CX55)
  7-carboxy-7-carbaguanine + NH4(+) + 2 ATP = 7-cyano-7-carbaguanine + 2 AMP + 2 diphosphate + 2 H(+) [RHEA:27982]
